Pyridoxal 5'-phosphate biosynthesis in Fusarium tjaetaba

Class: Cofactor biosynthesis. Proteins placed by automatic annotation (unreviewed entries).

Member: pyridoxal 5'-phosphate synthase (glutamine hydrolyzing) (EC 4.3.3.6). Genes: FTJAE_7358 (A0A8H5VSL8)
  aldehydo-D-ribose 5-phosphate + D-glyceraldehyde 3-phosphate + L-glutamine = pyridoxal 5'-phosphate + L-glutamate + phosphate + 3 H2O + H(+) [RHEA:31507]
